# Protein biosynthesis > organelle machinery > mitochondrial ribosome > large ribosomal subunit proteome > component mtRPL18

Organism: Brassica rapa
Source: MapMan bin assignment (PLAZA 5.0)

Genes assigned to this bin (3):
- BraA02t08853Z
- BraA06t26655Z
- BraA09t36183Z

Identifier: 17.7.1.1.17
Parent bin: Protein biosynthesis > organelle machinery > mitochondrial ribosome > large ribosomal subunit proteome
